L-valine degradation in Sapajus apella

Class: Amino-acid degradation. Proteins placed by automatic annotation (unreviewed entries).

Member: 3-hydroxyisobutyrate dehydrogenase (EC 1.1.1.31). Genes: HIBADH (A0A6J3IK42)
  3-hydroxy-2-methylpropanoate + NAD(+) = 2-methyl-3-oxopropanoate + NADH + H(+) [RHEA:17681]
Member: 3-hydroxyisobutyryl-CoA hydrolase (EC 3.1.2.4). Genes: HIBCH (A0A6J3J120)
  3-hydroxy-2-methylpropanoyl-CoA + H2O = 3-hydroxy-2-methylpropanoate + CoA + H(+) [RHEA:20888]
